MapMan bin: minor CHO metabolism > sugar alcohols;stress
Species: Chlamydomonas reinhardtii
Database: MapMan bin assignment (MapMan 3, JGI v5.5)
Parent bin: minor CHO metabolism
Child terms with annotated genes: minor CHO metabolism > sugar alcohols;stress > biotic (1)

minor CHO metabolism > sugar alcohols;stress > biotic (1):
CHLRE_03g159800v5
